Pathway: Fatty acid biosynthesis - Candidatus Paraimprobicoccus trichonymphae
KEGG pathway ptrh00061
Organism: Candidatus Paraimprobicoccus trichonymphae (Prokaryotes > Bacteria > Clostridia > Paraimprobicoccus)
Projected from a reference pathway through KEGG orthologs, so not all of it need apply to this organism.
Class: Metabolism > Lipid metabolism

Reactions:
- Acetoacetyl-[acp] <=> (3R)-3-Hydroxybutanoyl-[acyl-carrier protein]. (3R)-3-Hydroxybutanoyl-[acyl-carrier protein] + NADP+ <=> Acetoacetyl-[acp] + NADPH + H+ (R04533, EC 1.1.1.100). Catalysed by 3-oxoacyl-[acyl-carrier protein] reductase: RsTaC01_0854.
- 3-Oxohexanoyl-[acp] <=> (3R)-3-Hydroxyhexanoyl-[acyl-carrier protein]. (3R)-3-Hydroxyhexanoyl-[acyl-carrier protein] + NADP+ <=> 3-Oxohexanoyl-[acp] + NADPH + H+ (R04953, EC 1.1.1.100). Catalysed by 3-oxoacyl-[acyl-carrier protein] reductase: RsTaC01_0854.
- 3-Oxooctanoyl-[acp] <=> (3R)-3-Hydroxyoctanoyl-[acyl-carrier protein]. (3R)-3-Hydroxyoctanoyl-[acyl-carrier protein] + NADP+ <=> 3-Oxooctanoyl-[acp] + NADPH + H+ (R04536, EC 1.1.1.100). Catalysed by 3-oxoacyl-[acyl-carrier protein] reductase: RsTaC01_0854.
- 3-Oxodecanoyl-[acp] <=> (3R)-3-Hydroxydecanoyl-[acyl-carrier protein]. (3R)-3-Hydroxydecanoyl-[acyl-carrier protein] + NADP+ <=> 3-Oxodecanoyl-[acp] + NADPH (R04534, EC 1.1.1.100). Catalysed by 3-oxoacyl-[acyl-carrier protein] reductase: RsTaC01_0854.
- 3-Oxododecanoyl-[acp] <=> (3R)-3-Hydroxydodecanoyl-[acyl-carrier protein]. (3R)-3-Hydroxydodecanoyl-[acyl-carrier protein] + NADP+ <=> 3-Oxododecanoyl-[acp] + NADPH + H+ (R04964, EC 1.1.1.100). Catalysed by 3-oxoacyl-[acyl-carrier protein] reductase: RsTaC01_0854.
- 3-Oxotetradecanoyl-[acp] <=> (3R)-3-Hydroxytetradecanoyl-[acyl-carrier protein]. (3R)-3-Hydroxytetradecanoyl-[acyl-carrier protein] + NADP+ <=> 3-Oxotetradecanoyl-[acp] + NADPH + H+ (R04566, EC 1.1.1.100). Catalysed by 3-oxoacyl-[acyl-carrier protein] reductase: RsTaC01_0854.
- 3-Oxohexadecanoyl-[acp] <=> (3R)-3-Hydroxypalmitoyl-[acyl-carrier protein]. (3R)-3-Hydroxypalmitoyl-[acyl-carrier protein] + NADP+ <=> 3-Oxohexadecanoyl-[acp] + NADPH + H+ (R04543, EC 1.1.1.100). Catalysed by 3-oxoacyl-[acyl-carrier protein] reductase: RsTaC01_0854.
- 3-Oxoacyl-[acyl-carrier protein] <=> (3R)-3-Hydroxyacyl-[acyl-carrier protein]. (3R)-3-Hydroxyacyl-[acyl-carrier protein] + NADP+ <=> 3-Oxoacyl-[acyl-carrier protein] + NADPH + H+ (R02767, EC 1.1.1.100). Catalysed by 3-oxoacyl-[acyl-carrier protein] reductase: RsTaC01_0854.
- 3-Oxostearoyl-[acp] <=> (3R)-3-Hydroxyoctadecanoyl-[acyl-carrier protein]. 3-Oxostearoyl-[acp] + NADPH + H+ <=> (3R)-3-Hydroxyoctadecanoyl-[acyl-carrier protein] + NADP+ (R07763, EC 1.1.1.100). Catalysed by 3-oxoacyl-[acyl-carrier protein] reductase: RsTaC01_0854.

Other genes on the map:
- RsTaC01_0130: acyl carrier protein [K02078]
